Pathway: Pantothenate and CoA biosynthesis - Sagittula stellata
KEGG pathway sstl00770
Organism: Sagittula stellata (Prokaryotes > Bacteria > Alphaproteobacteria > Sagittula)
Derived from the reference map by orthology, which does not show that the pathway is active here.
Only part of this genome's gene assignments is listed here.
Class: Metabolism > Metabolism of cofactors and vitamins

Pantothenate biosynthesis, valine/L-aspartate => pantothenate (module M00119, partly present)
1. L-Valine <=> 3-Methyl-2-oxobutanoic acid. L-Valine + 2-Oxoglutarate <=> 3-Methyl-2-oxobutanoic acid + L-Glutamate (R01214, EC 2.6.1.42). Catalysed by branched-chain amino acid aminotransferase: ABFK29_17510.
2. 3-Methyl-2-oxobutanoic acid => 2-Dehydropantoate. 5,10-Methylenetetrahydrofolate + 3-Methyl-2-oxobutanoic acid + H2O <=> Tetrahydrofolate + 2-Dehydropantoate (R01226, EC 2.1.2.11). Catalysed by 3-methyl-2-oxobutanoate hydroxymethyltransferase: panB (ABFK29_04275).
3. 2-Dehydropantoate <=> (R)-Pantoate. Reaction R02472.
4. New starting compound: L-Aspartate => beta-Alanine. Reaction R00489.
5. (R)-Pantoate + beta-Alanine => Pantothenate. ATP + (R)-Pantoate + beta-Alanine <=> AMP + Diphosphate + Pantothenate (R02473, EC 6.3.2.1). Catalysed by pantoate--beta-alanine ligase: panC (ABFK29_04280).

Further reactions
Pantetheine 4'-phosphate <=> Dephospho-CoA. ATP + Pantetheine 4'-phosphate <=> Diphosphate + Dephospho-CoA (R03035, EC 2.7.7.3). Catalysed by pantetheine-phosphate adenylyltransferase: coaD (ABFK29_09600).
Dephospho-CoA => CoA. ATP + Dephospho-CoA <=> ADP + CoA (R00130, EC 2.7.1.24). Catalysed by dephospho-CoA kinase: coaE (ABFK29_01550).
3-Aminopropanal => beta-Alanine. 3-Aminopropanal + NAD+ + H2O <=> beta-Alanine + NADH + H+ (R00904, EC 1.2.1.3). Catalysed by aldehyde dehydrogenase (NAD+): ABFK29_11775, ABFK29_20690.
Pantetheine 4'-phosphate <=> Dephospho-CoA. Dephospho-CoA + H2O <=> Pantetheine 4'-phosphate + AMP (R03036, EC 3.6.1.9). Catalysed by nucleoside triphosphate diphosphatase: mazG (ABFK29_14300).
CoA + Apo-[acyl-carrier protein] => Acyl-carrier protein + Adenosine 3',5'-bisphosphate. CoA + Apo-[acyl-carrier protein] <=> Adenosine 3',5'-bisphosphate + Acyl-carrier protein (R01625, EC 2.7.8.7). Catalysed by holo-[acyl-carrier protein] synthase: acpS (ABFK29_05460).
Pyruvate => (S)-2-Acetolactate. (S)-2-Acetolactate + CO2 <=> 2 Pyruvate (R00226, EC 2.2.1.6). Catalysed by acetolactate synthase I/III small subunit: ilvN (ABFK29_11510).
(S)-2-Acetolactate => (R)-2,3-Dihydroxy-3-methylbutanoate. (R)-2,3-Dihydroxy-3-methylbutanoate + NADP+ <=> (S)-2-Acetolactate + NADPH + H+ (R04439, EC 1.1.1.86). Catalysed by ketol-acid reductoisomerase: ilvC (ABFK29_14745).
(R)-2,3-Dihydroxy-3-methylbutanoate => 3-Methyl-2-oxobutanoic acid. (R)-2,3-Dihydroxy-3-methylbutanoate <=> 3-Methyl-2-oxobutanoic acid + H2O (R04441, EC 4.2.1.9). Catalysed by dihydroxy-acid dehydratase: ilvD (ABFK29_00640), ilvD (ABFK29_24070).
5,6-Dihydrouracil <=> Uracil. 5,6-Dihydrouracil + NAD+ <=> Uracil + NADH + H+ (R00977, EC 1.3.1.1). Catalysed by dihydropyrimidine dehydrogenase (NAD+) subunit PreA: preA (ABFK29_19245).
5,6-Dihydrouracil => 3-Ureidopropionate. 5,6-Dihydrouracil + H2O <=> 3-Ureidopropionate (R02269, EC 3.5.2.2). Catalysed by dihydropyrimidinase: hydA (ABFK29_13245), hydA (ABFK29_19290), hydA (ABFK29_23295).

Modules complete in this genome
Valine/isoleucine biosynthesis, pyruvate => valine / 2-oxobutanoate => isoleucine (M00019)
Pyrimidine degradation, uracil => beta-alanine, thymine => 3-aminoisobutanoate (M00046)
Coenzyme A biosynthesis, pantothenate => CoA (M00120)
